FMN biosynthesis in Halarchaeum nitratireducens

Class: Cofactor biosynthesis. Proteins placed by automatic annotation (unreviewed entries).

Sub-pathway: FMN from riboflavin (CTP route)
Step 1 of 1: CTP-dependent riboflavin kinase (EC 2.7.1.161). Genes: ribK (GCM10009021_02050, A0A830G7W1)
  riboflavin + CTP = CDP + FMN + H(+) [RHEA:25021]
